AGORA2 Leuconostoc carnosum JB16: Respiration
Organism: Leuconostoc carnosum JB16
7 reactions and 10 genes.
Reactions are grouped by the subsystem they have in other AGORA2 strains.

reaction | equation | compartment | EC | gene rule | PMID
ATP synthase (four protons for one ATP) | ADP [cytoplasm] + 4 H+ [extracellular] + phosphate [cytoplasm] → ATP [cytoplasm] + H2O [cytoplasm] + 3 H+ [cytoplasm] | several | 3.6.3.14 | C270_RS00700 and C270_RS00715 and C270_RS00705 and C270_RS00720 and unknown genes and C270_RS00710 and unknown genes | -
cytochrome oxidase bd (ubiquinol-8: 2 protons) | 2 H+ [cytoplasm] + 0.5 O2 [cytoplasm] + Ubiquinol-8 [cytoplasm] → H2O [cytoplasm] + 2 H+ [extracellular] + Ubiquinone-8 [cytoplasm] | several | 1.10.3.14 | (C270_RS05850 and C270_RS05855) or (C270_RS05840 and unknown genes and C270_RS05845) | -
hydrogenase (ubiquinone-8: 2 protons) | Hydrogen [cytoplasm] + 2 H+ [cytoplasm] + Ubiquinone-8 [cytoplasm] → 2 H+ [extracellular] + Ubiquinol-8 [cytoplasm] | several | 1.12.99.6 | unknown genes and C270_RS05855 and unknown genes | -
NADH dehydrogenase (ubiquinone-8 ) | H+ + NADH + Ubiquinone-8 → NAD+ + Ubiquinol-8 | cytoplasm | 1.6.5.3 | C270_RS06605 | -
NADH dehydrogenase (demethylmenaquinone-8 & 0 protons) | 2-Demethylmenaquinone 8 + H+ + NADH → 2-Demethylmenaquinol 8 + NAD+ | cytoplasm | 1.6.5.3 | C270_RS06605 | -
cytochrome oxidase bd (menaquinol-8: 2 protons) | 2 H+ [cytoplasm] + Menaquinol 8 [cytoplasm] + 0.5 O2 [cytoplasm] → H2O [cytoplasm] + 2 H+ [extracellular] + Menaquinone 8 [cytoplasm] | several | 1.10.3.12 | C270_RS05855 or C270_RS05850 | -
NADH dehydrogenase (menaquinone-8 & 0 protons) | H+ + Menaquinone 8 + NADH → Menaquinol 8 + NAD+ | cytoplasm | 1.6.5.3 | C270_RS06605 | -